Organism: Mus musculus (translated from human by orthology)
Evidence: text mining, prediction, high-throughput screens or automatic expansion of pathway diagrams; not curated as such by hand

Text-mined or predicted regulation:
- Myc (Myc proto-oncogene protein) induces transcription of [this gene product] [ExTRI; PMID 21400515]
- Transcription factors without a cited paper, each regulates transcription of [this gene product]: Ctcf [ARACNe-GTEx, ENCODE-proximal, PAZAR, DoRothEA confidence D]; E2f4, Egr1, Ets1, Spi1 [PAZAR, DoRothEA confidence D]; Six5 [ARACNe-GTEx, ENCODE-proximal, ReMap, DoRothEA confidence C]; [this gene product] [ReMap, DoRothEA confidence D]

Target: Thap11
Identifier: Q9JJD0
Protein name: THAP domain-containing protein 11